EMBL GEMs Paracoccus alcaliphilus DSM 8512: Pyrimidine metabolism
Organism: Paracoccus alcaliphilus DSM 8512
4 reactions and 3 genes.
The model file names no subsystems; reactions are grouped by the subsystem or pathway that their identifiers have in BiGG, VMH, KEGG or MetaCyc, so a group may be only a fragment of its pathway.

1. DCMP deaminase, EC 3.5.4.12
   DCMP + H+ + H2O ⇌ DUMP + Ammonium  (cytosol)
   Genes: WP_090613782.1

2. Thymidylate synthase (FAD dependent), EC 2.1.1.148
   DUMP + H+ + 5,10-Methylenetetrahydrofolate + NADPH → DTMP + NADP+ + 5,6,7,8-Tetrahydrofolate  (cytosol)
   Genes: WP_090612563.1

3. ITP:cytidine 5'-phosphotransferase, EC 2.7.1.48
   Cytidine + ITP → CMP + H+ + IDP  (cytosol)
   Genes: WP_090614309.1

4. Uridine kinase (ITP:Uridine), EC 2.7.1.48
   ITP + Uridine → H+ + IDP + UMP  (cytosol)
   Genes: WP_090614309.1

Genes: WP_090613782.1, WP_090614309.1, WP_090612563.1